DNA damage response > nucleotide excision repair (NER) > global genome nucleotide excision repair (GG-NER) > UV-damaged DNA-binding protein (UV-DDB) heterodimer
Daucus carota, MapMan bin assignment (PLAZA 5.0)

Identifier: 14.6.1.3
Parent bin: DNA damage response > nucleotide excision repair (NER) > global genome nucleotide excision repair (GG-NER)
Child terms with annotated genes: DNA damage response > nucleotide excision repair (NER) > global genome nucleotide excision repair (GG-NER) > UV-damaged DNA-binding protein (UV-DDB) heterodimer > ubiquitination complex adapter component DDB1 (1); DNA damage response > nucleotide excision repair (NER) > global genome nucleotide excision repair (GG-NER) > UV-damaged DNA-binding protein (UV-DDB) heterodimer > component DDB2 (1)

DNA damage response > nucleotide excision repair (NER) > global genome nucleotide excision repair (GG-NER) > UV-damaged DNA-binding protein (UV-DDB) heterodimer > ubiquitination complex adapter component DDB1 (1):
DCAR_027872

DNA damage response > nucleotide excision repair (NER) > global genome nucleotide excision repair (GG-NER) > UV-damaged DNA-binding protein (UV-DDB) heterodimer > component DDB2 (1):
- DCAR_007371
